MapMan bin: Protein translocation > mitochondrion > inner mitochondrion membrane TIM22 insertion system > component Tim8
Species: Oryza alta
Database: MapMan bin assignment (PLAZA 5.0)
Identifier: 23.2.4.2
Parent bin: Protein translocation > mitochondrion > inner mitochondrion membrane TIM22 insertion system

Genes assigned to this bin (5):
- GWHGAZTO013529
- GWHGAZTO049510
- GWHGAZTO062508
- GWHGAZTO065491
- GWHGAZTO096105
